# Cell cycle organisation > cytokinesis > preprophase microtubule organization > TON1-TRM-PP2A (TTP) preprophase band formation complex > component TRM

Organism: Eucalyptus grandis
Source: MapMan bin assignment (PLAZA 5.0)

Genes assigned to this bin (2):
- LOC104419428 (protein LONGIFOLIA 1)
- LOC104420694 (protein LONGIFOLIA 1)

Identifier: 13.4.1.2.2
Parent bin: Cell cycle organisation > cytokinesis > preprophase microtubule organization > TON1-TRM-PP2A (TTP) preprophase band formation complex
